Carbohydrate-active enzymes of one genome, by CAZy family (locus or protein name [GenBank protein]).
Glycoside Hydrolases (GH) in 10 proteins; GlycosylTransferases (GT) in 28 proteins; Carbohydrate Esterases (CE) in 1 proteins; Carbohydrate-Binding Modules (CBM) in 3 proteins

GH3 (1): D560_2968 [AHV93641.1]
GH23 (2): D560_1242 [AHV91488.1]; D560_3031 [AHV91664.1]
GH23+CBM50+CBM50 (1): D560_2083 [AHV94821.1]
GH31 (1): D560_0664 [AHV91655.1]
GH102 (1): D560_1733 [AHV94016.1]
GH103 (2): D560_2457 [AHV91555.1]; D560_2496 (MltB) [AHV93021.1]
GH105 (1): D560_1661 [AHV92627.1]
GHnc (1): D560_0809 [AHV92065.1]
GT2 (4): D560_2569 [AHV91807.1]; D560_2106 [AHV93060.1]; D560_0334 [AHV93657.1]; D560_3632 (fragment) [AHV93650.1]
GT4 (13): D560_1626 [AHV91519.1]; D560_0474 [AHV91314.1]; D560_2567 [AHV92231.1]; D560_1258 [AHV91481.1]; D560_2572 [AHV92271.1]; D560_0162 [AHV93400.1]; D560_3628 [AHV93576.1]; D560_2570 [AHV93764.1]; D560_0473 [AHV94623.1]; D560_0472 [AHV94650.1]; D560_1332 [AHV94741.1]; D560_0477 (fragment) [AHV93321.1]; D560_1483 (fragment) [AHV94455.1]
GT9 (2): D560_1296 (RfaC) [AHV91331.1]; D560_2574 (fragment) [AHV91141.1]
GT19 (1): D560_3487 (LpxB) [AHV92804.1]
GT28 (2): D560_2172 (fragment) [AHV91394.1]; D560_2173 (fragment) [AHV93816.1]
GT30 (1): D560_1295 [AHV92714.1]
GT51 (4): D560_2730 (PbpC) (fragment) [AHV93908.1]; D560_1972 (MtgA) [AHV93180.1]; D560_2791 [AHV93560.1]; D560_1469 [AHV93598.1]
GTnc (1): D560_3887 [AHV92430.1]
CE11 (1): D560_2179 (LpxC) (fragment) [AHV93300.1]
CBM50 (2): D560_2859 [AHV92596.1]; D560_3703 [AHV94781.1]

The entry described above is Bordetella holmesii ATCC 51541.